Glycogen biosynthesis in Elachura formosa

Class: Glycan biosynthesis. Proteins placed by automatic annotation (unreviewed entries).

Member: glycogen(starch) synthase (EC 2.4.1.11). Genes: Gys2 (ELAFOR_R09306, A0A851UFK9)
  [(1->4)-alpha-D-glucosyl](n) + UDP-alpha-D-glucose = [(1->4)-alpha-D-glucosyl](n+1) + UDP + H(+) [RHEA:18549]
Member: UTP--glucose-1-phosphate uridylyltransferase (EC 2.7.7.9). Genes: Ugp2_0 (ELAFOR_R13036, A0A851TX38), Fyu1 (ELAFOR_R15321, A0A851UU42), Ugp1 (ELAFOR_R15113, A0A851UWV3), Ugp2_1 (ELAFOR_R15432, A0A851V0M4)
  alpha-D-glucose 1-phosphate + UTP + H(+) = UDP-alpha-D-glucose + diphosphate [RHEA:19889]
